Organism: Cottoperca gobio. Proteins placed by automatic annotation (unreviewed entries).

Member: sulfite oxidase (EC 1.8.3.1). Genes: suox (A0A6J2PSU7)
  sulfite + O2 + H2O = sulfate + H2O2 [RHEA:24600]

Pathway: sulfur metabolism (energy metabolism) in Cottoperca gobio.
